# Biosynthesis of unsaturated fatty acids - Gallus gallus (chicken)
KEGG pathway gga01040
Organism: Gallus gallus (chicken) (Eukaryotes > Animals > Birds > Galliformes)
Genes are placed on KEGG's reference pathway by orthology. The organism may not use every step.
Class: Metabolism > Lipid metabolism

beta-Oxidation, peroxisome, VLCFA (module M00861, complete in this genome)
1. (6Z,9Z,12Z,15Z,18Z,21Z)-Tetracosahexaenoyl-CoA => (2E,6Z,9Z,12Z,15Z,18Z,21Z)-Tetracosaheptaenoyl-CoA. (6Z,9Z,12Z,15Z,18Z,21Z)-Tetracosahexaenoyl-CoA + Oxygen <=> (2E,6Z,9Z,12Z,15Z,18Z,21Z)-Tetracosaheptaenoyl-CoA + Hydrogen peroxide (R07934, EC 1.3.3.6). Catalysed by acyl-CoA oxidase: ACOX1 (417366), ACOX3 (422869).
2. (2E,6Z,9Z,12Z,15Z,18Z,21Z)-Tetracosaheptaenoyl-CoA => (3R,6Z,9Z,12Z,15Z,18Z,21Z)-3-Hydroxytetracosahexaenoyl-CoA. (3R,6Z,9Z,12Z,15Z,18Z,21Z)-3-Hydroxytetracosahexaenoyl-CoA <=> (2E,6Z,9Z,12Z,15Z,18Z,21Z)-Tetracosaheptaenoyl-CoA + H2O (R07935, EC 4.2.1.119). Catalysed by (3R)-3-hydroxyacyl-CoA dehydrogenase / 3a,7a,12a-trihydroxy-5b-cholest-24-enoyl-CoA hydratase / enoyl-CoA hydratase 2: HSD17B4 (395785).
3. (3R,6Z,9Z,12Z,15Z,18Z,21Z)-3-Hydroxytetracosahexaenoyl-CoA => (6Z,9Z,12Z,15Z,18Z,21Z)-3-Oxotetracosahexaenoyl-CoA. (3R,6Z,9Z,12Z,15Z,18Z,21Z)-3-Hydroxytetracosahexaenoyl-CoA + NAD+ <=> (6Z,9Z,12Z,15Z,18Z,21Z)-3-Oxotetracosahexaenoyl-CoA + NADH + H+ (R07936, EC 1.1.1.-). Catalysed by (3R)-3-hydroxyacyl-CoA dehydrogenase / 3a,7a,12a-trihydroxy-5b-cholest-24-enoyl-CoA hydratase / enoyl-CoA hydratase 2: HSD17B4.
4. (6Z,9Z,12Z,15Z,18Z,21Z)-3-Oxotetracosahexaenoyl-CoA => (4Z,7Z,10Z,13Z,16Z,19Z)-Docosahexaenoyl-CoA. (4Z,7Z,10Z,13Z,16Z,19Z)-Docosahexaenoyl-CoA + Acetyl-CoA <=> CoA + (6Z,9Z,12Z,15Z,18Z,21Z)-3-Oxotetracosahexaenoyl-CoA (R07937, EC 2.3.1.16, 2.3.1.176). Catalysed by acetyl-CoA acyltransferase 1: ACAA1 (770094); sterol carrier protein 2: SCP2 (396550).
5. New starting compound: (6Z,9Z,12Z,15Z,18Z)-Tetracosapentaenoyl-CoA => (2E,6Z,9Z,12Z,15Z,18Z)-Tetracosahexaenoyl-CoA. (6Z,9Z,12Z,15Z,18Z)-Tetracosapentaenoyl-CoA + Oxygen <=> (2E,6Z,9Z,12Z,15Z,18Z)-Tetracosahexaenoyl-CoA + Hydrogen peroxide (R07950, EC 1.3.3.6). Catalysed by acyl-CoA oxidase: ACOX1, ACOX3.
6. (2E,6Z,9Z,12Z,15Z,18Z)-Tetracosahexaenoyl-CoA => (3R,6Z,9Z,12Z,15Z,18Z)-3-Hydroxytetracosapentaenoyl-CoA. (3R,6Z,9Z,12Z,15Z,18Z)-3-Hydroxytetracosapentaenoyl-CoA <=> (2E,6Z,9Z,12Z,15Z,18Z)-Tetracosahexaenoyl-CoA + H2O (R07951, EC 4.2.1.119). Catalysed by (3R)-3-hydroxyacyl-CoA dehydrogenase / 3a,7a,12a-trihydroxy-5b-cholest-24-enoyl-CoA hydratase / enoyl-CoA hydratase 2: HSD17B4.
7. (3R,6Z,9Z,12Z,15Z,18Z)-3-Hydroxytetracosapentaenoyl-CoA => (6Z,9Z,12Z,15Z,18Z)-3-Oxotetracosapentaenoyl-CoA. (3R,6Z,9Z,12Z,15Z,18Z)-3-Hydroxytetracosapentaenoyl-CoA + NAD+ <=> (6Z,9Z,12Z,15Z,18Z)-3-Oxotetracosapentaenoyl-CoA + NADH + H+ (R07952, EC 1.1.1.-). Catalysed by (3R)-3-hydroxyacyl-CoA dehydrogenase / 3a,7a,12a-trihydroxy-5b-cholest-24-enoyl-CoA hydratase / enoyl-CoA hydratase 2: HSD17B4.
8. (6Z,9Z,12Z,15Z,18Z)-3-Oxotetracosapentaenoyl-CoA => (4Z,7Z,10Z,13Z,16Z)-Docosapentaenoyl-CoA. (4Z,7Z,10Z,13Z,16Z)-Docosapentaenoyl-CoA + Acetyl-CoA <=> CoA + (6Z,9Z,12Z,15Z,18Z)-3-Oxotetracosapentaenoyl-CoA (R07953, EC 2.3.1.16, 2.3.1.176). Catalysed by acetyl-CoA acyltransferase 1: ACAA1; sterol carrier protein 2: SCP2.

Further reactions
(4Z,7Z,10Z,13Z,16Z,19Z)-Docosahexaenoyl-CoA => (4Z,7Z,10Z,13Z,16Z,19Z)-Docosahexaenoic acid. (4Z,7Z,10Z,13Z,16Z,19Z)-Docosahexaenoyl-CoA + H2O <=> CoA + (4Z,7Z,10Z,13Z,16Z,19Z)-Docosahexaenoic acid (R08180, EC 3.1.2.2). Catalysed by acyl-coenzyme A thioesterase 1/2/4: ACOT2 (428872), ACOT6 (423247), ACOT1L (423222).
Palmitoyl-CoA => Hexadecanoic acid. Palmitoyl-CoA + H2O <=> CoA + Hexadecanoic acid (R01274, EC 3.1.2.2). Catalysed by acyl-coenzyme A thioesterase 1/2/4: ACOT2, ACOT6, ACOT1L; acyl-coenzyme A thioesterase 7: ACOT7 (419371).
Palmitoyl-CoA => 3-Oxostearoyl-CoA + CO2 + CoA. Malonyl-CoA + Palmitoyl-CoA <=> 3-Oxostearoyl-CoA + CoA + CO2 (R07758, EC 2.3.1.199). Catalysed by elongation of very long chain fatty acids protein 6: ELOVL6 (428772), ELOVL3 (770955).
3-Oxostearoyl-CoA + NADPH + H+ => NADP+ + 3-Hydroxyoctadecanoyl-CoA. 3-Oxostearoyl-CoA + NADPH + H+ <=> 3-Hydroxyoctadecanoyl-CoA + NADP+ (R07759, EC 1.1.1.330). Catalysed by 17beta-estradiol 17-dehydrogenase / very-long-chain 3-oxoacyl-CoA reductase: HSD17B12 (769787).
3-Hydroxyoctadecanoyl-CoA => (2E)-Octadecenoyl-CoA. 3-Hydroxyoctadecanoyl-CoA <=> (2E)-Octadecenoyl-CoA + H2O (R07760, EC 4.2.1.134). Catalysed by very-long-chain (3R)-3-hydroxyacyl-CoA dehydratase: HACD1 (420518), HACD2 (424251), HACD4 (427232), HACD3 (415539).
NADPH + H+ + (2E)-Octadecenoyl-CoA => Stearoyl-CoA. (2E)-Octadecenoyl-CoA + NADPH + H+ <=> Stearoyl-CoA + NADP+ (R07761, EC 1.3.1.93). Catalysed by very-long-chain enoyl-CoA reductase: TECR (107050163), TECRL2 (424491).
Stearoyl-CoA => Oleoyl-CoA. Stearoyl-CoA + 2 Ferrocytochrome b5 + Oxygen + 2 H+ <=> Oleoyl-CoA + 2 Ferricytochrome b5 + 2 H2O (R02222, EC 1.14.19.1). Catalysed by stearoyl-CoA desaturase (Delta-9 desaturase): SCD (395706), SCD5 (422598).
Oleoyl-CoA => (9Z)-Octadecenoic acid. Oleoyl-CoA + H2O <=> CoA + (9Z)-Octadecenoic acid (R08176, EC 3.1.2.2). Catalysed by acyl-coenzyme A thioesterase 1/2/4: ACOT2, ACOT6, ACOT1L; acyl-coenzyme A thioesterase 7: ACOT7.
Linoleoyl-CoA => gamma-Linolenoyl-CoA. Linoleoyl-CoA + 2 Ferrocytochrome b5 + Oxygen + 2 H+ <=> gamma-Linolenoyl-CoA + 2 Ferricytochrome b5 + 2 H2O (R03814, EC 1.14.19.3). Catalysed by acyl-CoA 6-desaturase (Delta-6 desaturase): FADS2 (423122).
gamma-Linolenoyl-CoA => (6Z,9Z,12Z)-Octadecatrienoic acid. gamma-Linolenoyl-CoA + H2O <=> CoA + (6Z,9Z,12Z)-Octadecatrienoic acid (R08181, EC 3.1.2.2). Catalysed by acyl-coenzyme A thioesterase 1/2/4: ACOT2, ACOT6, ACOT1L; acyl-coenzyme A thioesterase 7: ACOT7.
Linoleoyl-CoA => Linoleate. Linoleoyl-CoA + H2O <=> CoA + Linoleate (R08177, EC 3.1.2.2). Catalysed by acyl-coenzyme A thioesterase 1/2/4: ACOT2, ACOT6, ACOT1L; acyl-coenzyme A thioesterase 7: ACOT7.
(9Z,12Z,15Z)-Octadecatrienoyl-CoA => (6Z,9Z,12Z,15Z)-Octadecatetraenoyl-CoA. (9Z,12Z,15Z)-Octadecatrienoyl-CoA + 2 Ferrocytochrome b5 + Oxygen + 2 H+ <=> (6Z,9Z,12Z,15Z)-Octadecatetraenoyl-CoA + 2 Ferricytochrome b5 + 2 H2O (R07933, EC 1.14.19.3). Catalysed by acyl-CoA 6-desaturase (Delta-6 desaturase): FADS2.
(9Z,12Z,15Z)-Octadecatrienoyl-CoA => (9Z,12Z,15Z)-Octadecatrienoic acid. (9Z,12Z,15Z)-Octadecatrienoyl-CoA + H2O <=> CoA + (9Z,12Z,15Z)-Octadecatrienoic acid (R08178, EC 3.1.2.2). Catalysed by acyl-coenzyme A thioesterase 1/2/4: ACOT2, ACOT6, ACOT1L; acyl-coenzyme A thioesterase 7: ACOT7.
Oleoyl-CoA => (6Z,9Z)-Octadecadienoyl-CoA. Oleoyl-CoA + 2 Ferrocytochrome b5 + Oxygen + 2 H+ <=> (6Z,9Z)-Octadecadienoyl-CoA + 2 Ferricytochrome b5 + 2 H2O (R12167, EC 1.14.19.3). Catalysed by acyl-CoA 6-desaturase (Delta-6 desaturase): FADS2.
Stearoyl-CoA => Octadecanoic acid. Stearoyl-CoA + H2O <=> CoA + Octadecanoic acid (R08174, EC 3.1.2.2). Catalysed by acyl-coenzyme A thioesterase 1/2/4: ACOT2, ACOT6, ACOT1L; acyl-coenzyme A thioesterase 7: ACOT7.
Eicosanoyl-CoA => Icosanoic acid. Eicosanoyl-CoA + H2O <=> CoA + Icosanoic acid (R08175, EC 3.1.2.2). Catalysed by acyl-coenzyme A thioesterase 1/2/4: ACOT2, ACOT6, ACOT1L.
(9Z,12Z,15Z,18Z,21Z)-Tetracosapentaenoyl-CoA => (6Z,9Z,12Z,15Z,18Z,21Z)-Tetracosahexaenoyl-CoA. (9Z,12Z,15Z,18Z,21Z)-Tetracosapentaenoyl-CoA + 2 Ferrocytochrome b5 + Oxygen + 2 H+ <=> (6Z,9Z,12Z,15Z,18Z,21Z)-Tetracosahexaenoyl-CoA + 2 Ferricytochrome b5 + 2 H2O (R11110, EC 1.14.19.3). Catalysed by acyl-CoA 6-desaturase (Delta-6 desaturase): FADS2.
(9Z,12Z,15Z,18Z)-Tetracosatetraenoyl-CoA => (6Z,9Z,12Z,15Z,18Z)-Tetracosapentaenoyl-CoA. (9Z,12Z,15Z,18Z)-Tetracosatetraenoyl-CoA + 2 Ferrocytochrome b5 + Oxygen + 2 H+ <=> (6Z,9Z,12Z,15Z,18Z)-Tetracosapentaenoyl-CoA + 2 Ferricytochrome b5 + 2 H2O (R11111, EC 1.14.19.3). Catalysed by acyl-CoA 6-desaturase (Delta-6 desaturase): FADS2.
Icosenoyl-CoA => (8Z,11Z)-Icosadienoyl-CoA. Icosenoyl-CoA + 2 Ferrocytochrome b5 + Oxygen + 2 H+ <=> (8Z,11Z)-Icosadienoyl-CoA + 2 Ferricytochrome b5 + 2 H2O (R12168, EC 1.14.19.3). Catalysed by acyl-CoA 6-desaturase (Delta-6 desaturase): FADS2.
(8Z,11Z)-Icosadienoyl-CoA => (5Z,8Z,11Z)-Icosatrienoyl-CoA. (8Z,11Z)-Icosadienoyl-CoA + 2 Ferrocytochrome b5 + Oxygen + 2 H+ <=> (5Z,8Z,11Z)-Icosatrienoyl-CoA + 2 Ferricytochrome b5 + 2 H2O (R12169, EC 1.14.19.44). Catalysed by acyl-CoA (8-3)-desaturase (Delta-5 desaturase): FADS1 (423120), FADS1L2 (423119), FADS1L1 (428851).
(11Z,14Z,17Z)-Icosatrienoyl-CoA => (8Z,11Z,14Z,17Z)-Icosatetraenoyl-CoA. (11Z,14Z,17Z)-Icosatrienoyl-CoA + 2 Ferrocytochrome b5 + Oxygen + 2 H+ <=> (8Z,11Z,14Z,17Z)-Icosatetraenoyl-CoA + 2 Ferricytochrome b5 + 2 H2O (R12170, EC 1.14.19.3). Catalysed by acyl-CoA 6-desaturase (Delta-6 desaturase): FADS2.
(8Z,11Z,14Z,17Z)-Icosatetraenoyl-CoA => (5Z,8Z,11Z,14Z,17Z)-Icosapentaenoyl-CoA. (8Z,11Z,14Z,17Z)-Icosatetraenoyl-CoA + 2 Ferrocytochrome b5 + Oxygen + 2 H+ <=> (5Z,8Z,11Z,14Z,17Z)-Icosapentaenoyl-CoA + 2 Ferricytochrome b5 + 2 H2O (R11060, EC 1.14.19.44). Catalysed by acyl-CoA (8-3)-desaturase (Delta-5 desaturase): FADS1, FADS1L2, FADS1L1.
(5Z,8Z,11Z,14Z,17Z)-Icosapentaenoyl-CoA => (5Z,8Z,11Z,14Z,17Z)-Icosapentaenoic acid. (5Z,8Z,11Z,14Z,17Z)-Icosapentaenoyl-CoA + H2O <=> CoA + (5Z,8Z,11Z,14Z,17Z)-Icosapentaenoic acid (R08179, EC 3.1.2.2). Catalysed by acyl-coenzyme A thioesterase 1/2/4: ACOT2, ACOT6, ACOT1L.
(11Z,14Z)-Icosadienoyl-CoA => 8,11,14-Eicosatrienoyl-CoA. (11Z,14Z)-Icosadienoyl-CoA + 2 Ferrocytochrome b5 + Oxygen + 2 H+ <=> 8,11,14-Eicosatrienoyl-CoA + 2 Ferricytochrome b5 + 2 H2O (R12171, EC 1.14.19.3). Catalysed by acyl-CoA 6-desaturase (Delta-6 desaturase): FADS2.
8,11,14-Eicosatrienoyl-CoA => Dihomo-gamma-linolenate. 8,11,14-Eicosatrienoyl-CoA + H2O <=> CoA + Dihomo-gamma-linolenate (R08182, EC 3.1.2.2). Catalysed by acyl-coenzyme A thioesterase 1/2/4: ACOT2, ACOT6, ACOT1L.
8,11,14-Eicosatrienoyl-CoA => Arachidonyl-CoA. 8,11,14-Eicosatrienoyl-CoA + 2 Ferrocytochrome b5 + Oxygen + 2 H+ <=> Arachidonyl-CoA + 2 Ferricytochrome b5 + 2 H2O (R11059, EC 1.14.19.44). Catalysed by acyl-CoA (8-3)-desaturase (Delta-5 desaturase): FADS1, FADS1L2, FADS1L1.
Arachidonyl-CoA => Arachidonate. Arachidonyl-CoA + H2O <=> CoA + Arachidonate (R08183, EC 3.1.2.2). Catalysed by acyl-coenzyme A thioesterase 1/2/4: ACOT2, ACOT6, ACOT1L.
Palmitoyl-CoA => Sapienoyl-CoA. Palmitoyl-CoA + 2 Ferrocytochrome b5 + Oxygen + 2 H+ <=> Sapienoyl-CoA + 2 Ferricytochrome b5 + 2 H2O (R12172, EC 1.14.19.3). Catalysed by acyl-CoA 6-desaturase (Delta-6 desaturase): FADS2.
Palmitoyl-CoA => Palmitoleoyl-CoA. Palmitoyl-CoA + 2 Ferrocytochrome b5 + Oxygen + 2 H+ <=> Palmitoleoyl-CoA + 2 Ferricytochrome b5 + 2 H2O (R12173, EC 1.14.19.1). Catalysed by stearoyl-CoA desaturase (Delta-9 desaturase): SCD, SCD5.

Other genes on the map
ELOVL1 (424564): elongation of very long chain fatty acids protein 1 [K10247; EC 2.3.1.199]
ELOVL2 (420858): elongation of very long chain fatty acids protein 2 [K10205; EC 2.3.1.199]
ELOVL4 (421850): elongation of very long chain fatty acids protein 4 [K10249; EC 2.3.1.199]
ELOVL5 (428646): elongation of very long chain fatty acids protein 5 [K10244; EC 2.3.1.199]
ELOVL7 (431579): elongation of very long chain fatty acids protein 7 [K10250; EC 2.3.1.199]
BAAT (769879): LOW QUALITY PROTEIN: acyl-coenzyme [K00659; EC 2.3.1.65, 3.1.2.27, 3.1.2.2]

Modules complete in this genome
Fatty acid elongation in endoplasmic reticulum (M00415)
beta-Oxidation, peroxisome, VLCFA (M00861)
